Organism: Delftia acidovorans SPH-1, genome GCF_000018665.1 (Betaproteobacteria); 6 of 6 orthologous groups of one pathway present.

- GdhA, Glutamate dehydrogenase (COG0334; EC 1.4.1.2;EC 1.4.1.4): DACI_RS01060 (WP_012202150.1, 434 aa), DACI_RS25980 (WP_012206939.1, 447 aa)
  L-glutamate + NAD(+) + H2O = 2-oxoglutarate + NH4(+) + NADH + H(+); L-glutamate + NADP(+) + H2O = 2-oxoglutarate + NH4(+) + NADPH + H(+)
- GlnA, Glutamine synthetase (COG0174; EC 6.3.1.2): DACI_RS25290 (WP_012206801.1, 471 aa)
  L-glutamate + NH4(+) + ATP = L-glutamine + ADP + phosphate + H(+)
- GltB1, Glutamate synthase domain 1 (COG0067; EC 1.4.1.13): DACI_RS28115 (WP_012207356.1, 1576 aa)
  2 L-glutamate + NADP(+) = L-glutamine + 2-oxoglutarate + NADPH + H(+)
- GltB2, Glutamate synthase domain 2 (COG0069; EC 1.4.1.13): DACI_RS15420 (WP_012204917.1, 572 aa), DACI_RS28115 (WP_012207356.1, 1576 aa)
  2 L-glutamate + NADP(+) = L-glutamine + 2-oxoglutarate + NADPH + H(+)
- GltB3, Glutamate synthase domain 3 (COG0070; EC 1.4.1.13): DACI_RS28115 (WP_012207356.1, 1576 aa)
  2 L-glutamate + NADP(+) = L-glutamine + 2-oxoglutarate + NADPH + H(+)
- GltD, NADPH-dependent glutamate synthase small chain (COG0493; EC 1.4.1.13): DACI_RS14340 (WP_012204709.1, 455 aa), DACI_RS21535 (WP_012206073.1, 673 aa), DACI_RS28110 (WP_012207355.1, 491 aa)
  2 L-glutamate + NADP(+) = L-glutamine + 2-oxoglutarate + NADPH + H(+)

Pathway or system: Glutamine biosynthesis.
